A KEGG organism pathway
Organism: Leptopilina boulardi (Eukaryotes > Animals > Insects > Hymenoptera)
The steps and any description are KEGG's general ones. This genome's genes are matched to them by orthology.
Only part of this genome's gene assignments is listed here.

Reaction sequence 1:
Step 1: 2,22,25-Trideoxyecdysone <=> 2,22-Dideoxyecdysone (R08133, EC 1.14.-.-). Catalysed by ecdysteroid 25-hydroxylase: phtm (127279310).
Step 2: 2,22-Dideoxyecdysone => 2-Deoxyecdysone. 2,22-Dideoxyecdysone + Oxygen + 2 Reduced adrenal ferredoxin + 2 H+ <=> 2-Deoxyecdysone + 2 Oxidized adrenal ferredoxin + H2O (R08134, EC 1.14.15.44). Catalysed by 3-dehydro-2,22-dideoxyecdysone 22-hydroxylase: dib (127279606).
Step 3: 2-Deoxyecdysone <=> Ecdysone (R08135, EC 1.14.-.-). Catalysed by ecdysteroid 2-hydroxylase: sad (127283907).
Step 4: Ecdysone => 20-Hydroxyecdysone. Ecdysone + Reduced acceptor + Oxygen <=> 20-Hydroxyecdysone + Acceptor + H2O (R02374, EC 1.14.99.22). Catalysed by ecdysone 20-monooxygenase: shd (127284988).

Reaction sequence 2 (genes listed for only part of it):
Step 1: trans,trans-Farnesyl diphosphate => (2E,6E)-Farnesol. Reaction R08144.
Step 2: (2E,6E)-Farnesol => 2-trans,6-trans-Farnesal. (2E,6E)-Farnesol + NADP+ <=> 2-trans,6-trans-Farnesal + NADPH + H+ (R03264, EC 1.1.1.216). Catalysed by NADP+-dependent farnesol dehydrogenase: 127283679, 127289200.
Step 3: 2-trans,6-trans-Farnesal => Farnesoic acid. 2-trans,6-trans-Farnesal + NAD+ + H2O <=> Farnesoic acid + NADH + H+ (R08146, EC 1.2.1.3). Catalysed by aldehyde dehydrogenase (NAD+): Aldh (127285881), 127287725, 127287726.
Step 4: Farnesoic acid => Methyl farnesoate. Farnesoic acid + S-Adenosyl-L-methionine <=> Methyl farnesoate + S-Adenosyl-L-homocysteine (R08147, EC 2.1.1.325). Catalysed by juvenile hormone-III synthase: 127278575, 127281566, 127281567.
Step 5: Methyl farnesoate => Juvenile hormone III. Methyl farnesoate + [Reduced NADPH---hemoprotein reductase] + Oxygen <=> Juvenile hormone III + [Oxidized NADPH---hemoprotein reductase] + H2O (R08148, EC 1.14.14.127). Catalysed by methyl farnesoate epoxidase / farnesoate epoxidase: 127288702.
Step 6: From the product of step 3: Farnesoic acid => Juvenile hormone III acid. Farnesoic acid + [Reduced NADPH---hemoprotein reductase] + Oxygen <=> Juvenile hormone III acid + [Oxidized NADPH---hemoprotein reductase] + H2O (R10925, EC 1.14.14.128). Catalysed by methyl farnesoate epoxidase / farnesoate epoxidase: 127288702.
Step 7: Juvenile hormone III acid => Juvenile hormone III. Juvenile hormone III acid + S-Adenosyl-L-methionine <=> Juvenile hormone III + S-Adenosyl-L-homocysteine (R08151, EC 2.1.1.325). Catalysed by juvenile hormone-III synthase: 127278575, 127281566, 127281567.

Further reactions:
  Juvenile hormone III acid => (10S)-Juvenile hormone III acid diol. Juvenile hormone III acid + H2O <=> (10S)-Juvenile hormone III acid diol (R08152). Catalysed by juvenile hormone epoxide hydrolase: 127287462.
  Juvenile hormone III => (10S)-Juvenile hormone III diol. Juvenile hormone III + H2O <=> (10S)-Juvenile hormone III diol (R08153). Catalysed by juvenile hormone epoxide hydrolase: 127287462.
  20-Hydroxyecdysone <=> 20,26-Dihydroxyecdysone (R08143, EC 1.14.-.-). Catalysed by 26-hydroxylase: Cyp18a1 (127279309).
  Cholesterol => 7-Dehydrocholesterol. Cholesterol + Oxygen + NADH + H+ <=> 7-Dehydrocholesterol + NAD+ + 2 H2O (R11007, EC 1.14.19.21). Catalysed by cholesterol 7-desaturase: nvd (127279370).
  7-Dehydrocholesterol <=> 14alpha-Hydroxy-5beta-cholest-7-ene-3,6-dione (R08132). Catalysed by cytochrome P450 family 307 subfamily A: 127279369, 127290004.
  14alpha-Hydroxy-5beta-cholest-7-ene-3,6-dione <=> 2,22-Dideoxy-3-dehydroecdysone (R08136, EC 1.14.-.-). Catalysed by ecdysteroid 25-hydroxylase: phtm.
  2,22-Dideoxy-3-dehydroecdysone => 3-Dehydro-2-deoxyecdysone. 2,22-Dideoxy-3-dehydroecdysone + Oxygen + 2 Reduced adrenal ferredoxin + 2 H+ <=> 3-Dehydro-2-deoxyecdysone + 2 Oxidized adrenal ferredoxin + H2O (R08138, EC 1.14.15.44). Catalysed by 3-dehydro-2,22-dideoxyecdysone 22-hydroxylase: dib.
  3-Dehydro-2-deoxyecdysone <=> 3-Dehydroecdysone (R08139, EC 1.14.-.-). Catalysed by ecdysteroid 2-hydroxylase: sad.
  Cholesterol => 7-Dehydrocholesterol. Cholesterol + Oxygen + NADPH + H+ <=> 7-Dehydrocholesterol + NADP+ + 2 H2O (R11008, EC 1.14.19.21). Catalysed by cholesterol 7-desaturase: nvd.

This pathway is Insect hormone biosynthesis - Leptopilina boulardi.
KEGG pathway lbd00981
Class: Metabolism > Metabolism of terpenoids and polyketides

Modules complete in this genome:
  Molting hormone biosynthesis, insects, 2,22,25-trideoxyecdysone => ecdysone => 20-hydroxyecdysone (M01013)
